A KEGG organism pathway
Organism: Cryptomeria japonica (Japanese cedar) (Eukaryotes > Plants > other Seed plants > Cypress family)
Derived from the reference map by orthology, which does not show that the pathway is active here.

Reactions:
* 1D-myo-Inositol 3-phosphate => myo-Inositol. 1D-myo-Inositol 3-phosphate + H2O <=> myo-Inositol + Orthophosphate (R01187, EC 3.1.3.25). Catalysed by myo-inositol-1(or 4)-monophosphatase: 131065509; inositol-phosphate phosphatase / L-galactose 1-phosphate phosphatase: 131077724; inositol-phosphate phosphatase / L-galactose 1-phosphate phosphatase / histidinol-phosphatase: 131056799.
* myo-Inositol + CDP-diacylglycerol => 1-Phosphatidyl-D-myo-inositol. CDP-diacylglycerol + myo-Inositol <=> CMP + 1-Phosphatidyl-D-myo-inositol (R01802, EC 2.7.8.11). Catalysed by CDP-diacylglycerol--inositol 3-phosphatidyltransferase: 131044676.
* Inositol 1-phosphate => myo-Inositol. Inositol 1-phosphate + H2O <=> myo-Inositol + Orthophosphate (R01185, EC 3.1.3.25). Catalysed by myo-inositol-1(or 4)-monophosphatase: 131065509; inositol-phosphate phosphatase / L-galactose 1-phosphate phosphatase: 131077724; inositol-phosphate phosphatase / L-galactose 1-phosphate phosphatase / histidinol-phosphatase: 131056799.
* 1,2-Diacyl-sn-glycerol => Phosphatidate. ATP + 1,2-Diacyl-sn-glycerol <=> ADP + Phosphatidate (R02240, EC 2.7.1.107). Catalysed by diacylglycerol kinase (ATP): 131037732, 131052329.
* Phosphatidate => CDP-diacylglycerol. CTP + Phosphatidate <=> Diphosphate + CDP-diacylglycerol (R01799, EC 2.7.7.41). Catalysed by phosphatidate cytidylyltransferase: 131064921.
* 1-Phosphatidyl-D-myo-inositol => 1-Phosphatidyl-1D-myo-inositol 4-phosphate. ATP + 1-Phosphatidyl-D-myo-inositol <=> ADP + 1-Phosphatidyl-1D-myo-inositol 4-phosphate (R03361, EC 2.7.1.67). Catalysed by phosphatidylinositol 4-kinase A: 131065650; phosphatidylinositol 4-kinase B: 131065747.
* 1-Phosphatidyl-1D-myo-inositol 4-phosphate => 1-Phosphatidyl-D-myo-inositol 4,5-bisphosphate. ATP + 1-Phosphatidyl-1D-myo-inositol 4-phosphate <=> ADP + 1-Phosphatidyl-D-myo-inositol 4,5-bisphosphate (R03469, EC 2.7.1.68). Catalysed by 1-phosphatidylinositol-4-phosphate 5-kinase: 131048303, 131078991.
* 1D-myo-Inositol 1,4-bisphosphate => myo-Inositol 4-phosphate. 1D-myo-Inositol 1,3,4-trisphosphate + H2O <=> D-myo-Inositol 3,4-bisphosphate + Orthophosphate (R03427, EC 3.1.3.57). Catalysed by 3'(2'), 5'-bisphosphate nucleotidase / inositol polyphosphate 1-phosphatase: 131065124.
* myo-Inositol 4-phosphate => myo-Inositol. myo-Inositol 4-phosphate + H2O <=> myo-Inositol + Orthophosphate (R01186, EC 3.1.3.25). Catalysed by myo-inositol-1(or 4)-monophosphatase: 131065509; inositol-phosphate phosphatase / L-galactose 1-phosphate phosphatase: 131077724; inositol-phosphate phosphatase / L-galactose 1-phosphate phosphatase / histidinol-phosphatase: 131056799.
* 1D-myo-Inositol 1,3,4-trisphosphate => D-myo-Inositol 3,4-bisphosphate. 1D-myo-Inositol 1,4-bisphosphate + H2O <=> myo-Inositol 4-phosphate + Orthophosphate (R03393, EC 3.1.3.57). Catalysed by 3'(2'), 5'-bisphosphate nucleotidase / inositol polyphosphate 1-phosphatase: 131065124.
* 1D-myo-Inositol 1,3,4,5,6-pentakisphosphate => Phytic acid. Phytic acid + ADP <=> 1D-myo-Inositol 1,3,4,5,6-pentakisphosphate + ATP (R05202, EC 2.7.1.158). Catalysed by inositol-pentakisphosphate 2-kinase: 131050802.
* Phytic acid => 1-Diphosinositol pentakisphosphate. ATP + Phytic acid <=> ADP + 1-Diphosinositol pentakisphosphate (R05799, EC 2.7.4.24). Catalysed by inositol-hexakisphosphate/diphosphoinositol-pentakisphosphate 1-kinase: 131076618.
* 5-PP-InsP5 => 1D-myo-Inositol 1,5-bis(diphosphate) 2,3,4,6-tetrakisphosphate. ATP + 5-PP-InsP5 <=> ADP + 1D-myo-Inositol 1,5-bis(diphosphate) 2,3,4,6-tetrakisphosphate (R08964, EC 2.7.4.24). Catalysed by inositol-hexakisphosphate/diphosphoinositol-pentakisphosphate 1-kinase: 131076618.
* 1-Phosphatidyl-1D-myo-inositol 3,5-bisphosphate => 1-Phosphatidyl-1D-myo-inositol 5-phosphate. 1-Phosphatidyl-1D-myo-inositol 3,5-bisphosphate + H2O <=> 1-Phosphatidyl-1D-myo-inositol 5-phosphate + Orthophosphate (R10928, EC 3.1.3.95). Catalysed by myotubularin-related protein 1/2: 131068319.

Other genes on the map:
* 131051021: calcium-binding protein CP1 [K02183]

The pathway described above: Phosphatidylinositol signaling system - Cryptomeria japonica (Japanese cedar)
KEGG pathway cjf04070
Class: Environmental Information Processing > Signal transduction
